A KEGG organism pathway
Organism: Chrysemys picta (western painted turtle) (Eukaryotes > Animals > Reptiles > Testudines)
Projected from a reference pathway through KEGG orthologs, so not all of it need apply to this organism.

Reactions
- Capecitabine (JAN/USP/INN) => 5'-Deoxy-5-fluorocytidine. Capecitabine + H2O <=> 5'-Deoxy-5-fluorocytidine + 1-Pentanol + CO2 (R08220, EC 3.1.1.1). Catalysed by carboxylesterase 1: 101935720.
- 5'-Deoxy-5-fluorocytidine => Doxifluridine (JP19/INN). 5'-Deoxy-5-fluorocytidine + H2O <=> 5'-Deoxy-5-fluorouridine + Ammonia (R08221, EC 3.5.4.5). Catalysed by cytidine deaminase: CDA (101942631).
- Doxifluridine (JP19/INN) => Fluorouracil (JP19/USP/INN). 5'-Deoxy-5-fluorouridine + Orthophosphate <=> 5-FU + 5-Deoxyribose-1-phosphate (R08222, EC 2.4.2.4). Catalysed by thymidine phosphorylase: TYMP (101950024).
- Fluorouracil (JP19/USP/INN) => 5,6-Dihydro-5-fluorouracil. 5-FU + NADPH + H+ <=> 5,6-Dihydro-5-fluorouracil + NADP+ (R08226, EC 1.3.1.2). Catalysed by dihydropyrimidine dehydrogenase (NADP+): DPYD (101944618).
- 5,6-Dihydro-5-fluorouracil => alpha-Fluoro-beta-ureidopropionic acid. 5,6-Dihydro-5-fluorouracil + H2O <=> alpha-Fluoro-beta-ureidopropionic acid (R08227, EC 3.5.2.2). Catalysed by dihydropyrimidinase: DPYS (101943145).
- alpha-Fluoro-beta-ureidopropionic acid => alpha-Fluoro-beta-alanine. alpha-Fluoro-beta-ureidopropionic acid + H2O <=> alpha-Fluoro-beta-alanine + CO2 + Ammonia (R08228, EC 3.5.1.6). Catalysed by beta-ureidopropionase: UPB1 (101943174).
- Fluorouracil (JP19/USP/INN) <=> 5-Fluorouridine. 5-FU + alpha-D-Ribose 1-phosphate <=> 5-Fluorouridine + Orthophosphate (R08229, EC 2.4.2.3). Catalysed by uridine phosphorylase: UPP1 (101943235), UPP2 (101948879).
- 5-Fluorouridine => 5-Fluorouridine monophosphate. 5-Fluorouridine + ATP <=> 5-Fluorouridine monophosphate + ADP (R08232, EC 2.7.1.48). Catalysed by uridine kinase: UCK1 (101931198), UCK2 (101932370), 101939164, UCKL1 (101947254).
- 5-Fluorouridine monophosphate => 5-Fluorouridine diphosphate. ATP + 5-Fluorouridine monophosphate <=> ADP + 5-Fluorouridine diphosphate (R11891, EC 2.7.4.14). Catalysed by UMP-CMP kinase: CMPK1 (101953283).
- 5-Fluorouridine diphosphate => 5-Fluorodeoxyuridine diphosphate. 5-Fluorodeoxyuridine diphosphate + Thioredoxin disulfide + H2O <=> 5-Fluorouridine diphosphate + Thioredoxin (R11893, EC 1.17.4.1). Catalysed by ribonucleoside-diphosphate reductase subunit M1: RRM1 (101944456); ribonucleoside-diphosphate reductase subunit M2: RRM2B (101930869), RRM2 (101935883).
- 5-Fluorodeoxyuridine diphosphate => 5-Fluorodeoxyuridine triphosphate. ATP + 5-Fluorodeoxyuridine diphosphate <=> ADP + 5-Fluorodeoxyuridine triphosphate (R11895, EC 2.7.4.6). Catalysed by nucleoside-diphosphate kinase: NME7 (101938019), NME6 (101940607), NME3 (101944293), 101950541, NME1 (101950819), NME4 (101951702).
- 5-Fluorodeoxyuridine triphosphate => 5-Fluorodeoxyuridine monophosphate. 5-Fluorodeoxyuridine triphosphate + H2O <=> 5-Fluorodeoxyuridine monophosphate + Diphosphate (R11896, EC 3.6.1.23). Catalysed by dUTP diphosphatase: DUT (101947967).
- 5-Fluorodeoxyuridine monophosphate => 5-Fluorodeoxyuridine diphosphate. ATP + 5-Fluorodeoxyuridine monophosphate <=> ADP + 5-Fluorodeoxyuridine diphosphate (R11892, EC 2.7.4.14). Catalysed by UMP-CMP kinase: CMPK1.
- 5-Fluorouridine diphosphate => 5-Fluorouridine triphosphate. ATP + 5-Fluorouridine diphosphate <=> ADP + 5-Fluorouridine triphosphate (R11894, EC 2.7.4.6). Catalysed by nucleoside-diphosphate kinase: NME7, NME6, NME3, 101950541, NME1, NME4.
- Fluorouracil (JP19/USP/INN) <=> Floxuridine (USP/INN). 5-FU + 2-Deoxy-D-ribose 1-phosphate <=> 5-Fluorodeoxyuridine + Orthophosphate (R08230, EC 2.4.2.4). Catalysed by thymidine phosphorylase: TYMP.
- Floxuridine (USP/INN) => 5-Fluorodeoxyuridine monophosphate. 5-Fluorodeoxyuridine + ATP <=> 5-Fluorodeoxyuridine monophosphate + ADP (R08233, EC 2.7.1.21). Catalysed by thymidine kinase: TK1 (101930960), TK2 (101954148).
- Fluorouracil (JP19/USP/INN) => 5-Fluorouridine monophosphate. 5-FU + 5-Phospho-alpha-D-ribose 1-diphosphate <=> 5-Fluorouridine monophosphate + Diphosphate (R08231, EC 2.4.2.10). Catalysed by uridine monophosphate synthetase: UMPS (101952256).
- Mercaptopurine (INN) => 6-Thiourate. 6-Mercaptopurine + 2 H2O + 2 Oxygen <=> 6-Thiourate + 2 Hydrogen peroxide (R08235, EC 1.17.3.2). Catalysed by xanthine dehydrogenase/oxidase: XDH (101953114).
- Mercaptopurine (INN) => 6-Methylmercaptopurine. 6-Mercaptopurine + S-Adenosyl-L-methionine <=> 6-Methylmercaptopurine + S-Adenosyl-L-homocysteine (R08236, EC 2.1.1.67). Catalysed by thiopurine S-methyltransferase: TPMT (101938755).
- 6-Methylmercaptopurine => 6-Methylthiopurine 5'-monophosphate ribonucleotide. 6-Methylmercaptopurine + 5-Phospho-alpha-D-ribose 1-diphosphate <=> 6-Methylthiopurine 5'-monophosphate ribonucleotide + Diphosphate (R08238, EC 2.4.2.8). Catalysed by hypoxanthine phosphoribosyltransferase: HPRT1 (101943310).
- Mercaptopurine (INN) => 6-Thioinosine-5'-monophosphate. 6-Mercaptopurine + 5-Phospho-alpha-D-ribose 1-diphosphate <=> 6-Thioinosine-5'-monophosphate + Diphosphate (R08237, EC 2.4.2.8). Catalysed by hypoxanthine phosphoribosyltransferase: HPRT1.
- 6-Thioinosine-5'-monophosphate => 6-Methylthiopurine 5'-monophosphate ribonucleotide. 6-Thioinosine-5'-monophosphate + S-Adenosyl-L-methionine <=> 6-Methylthiopurine 5'-monophosphate ribonucleotide + S-Adenosyl-L-homocysteine (R08239, EC 2.1.1.67). Catalysed by thiopurine S-methyltransferase: TPMT.
- 6-Thioinosine-5'-monophosphate => 6-Thioxanthine 5'-monophosphate. 6-Thioinosine-5'-monophosphate + NAD+ + H2O <=> 6-Thioxanthine 5'-monophosphate + NADH + H+ (R08240, EC 1.1.1.205). Catalysed by IMP dehydrogenase: IMPDH2 (101931487), IMPDH1 (101946763).
- 6-Thioxanthine 5'-monophosphate => 6-Thioguanosine monophosphate. 6-Thioxanthine 5'-monophosphate + ATP + L-Glutamine + H2O <=> 6-Thioguanosine monophosphate + AMP + Diphosphate + L-Glutamate (R08244, EC 6.3.5.2). Catalysed by GMP synthase (glutamine-hydrolysing): GMPS (101934948).
- 6-Thioguanosine monophosphate => 6-Methylthioguanosine monophosphate. 6-Thioguanosine monophosphate + S-Adenosyl-L-methionine <=> 6-Methylthioguanosine monophosphate + S-Adenosyl-L-homocysteine (R08246, EC 2.1.1.67). Catalysed by thiopurine S-methyltransferase: TPMT.
- 6-Mercaptopurine ribonucleoside triphosphate => 6-Thioinosine-5'-monophosphate. 6-Mercaptopurine ribonucleoside triphosphate + H2O <=> 6-Thioinosine-5'-monophosphate + Diphosphate (R08243, EC 3.6.1.66). Catalysed by XTP/dITP diphosphohydrolase: ITPA (101952951).
- Tioguanine (INN) => 6-Thioguanosine monophosphate. Thioguanine + 5-Phospho-alpha-D-ribose 1-diphosphate <=> 6-Thioguanosine monophosphate + Diphosphate (R08245, EC 2.4.2.8). Catalysed by hypoxanthine phosphoribosyltransferase: HPRT1.
- N-Acetylisoniazid => Isonicotinic acid + Acetylhydrazine. N-Acetylisoniazid + H2O <=> Acetylhydrazine + Isonicotinic acid (R08249, EC 3.1.1.1). Catalysed by carboxylesterase 1: 101935720.
- Hepatotoxins => R-S-Glutathione. Hepatotoxins + Glutathione <=> R-S-Glutathione (R11905, EC 2.5.1.18). Catalysed by glutathione S-transferase: MGST2 (101931251), 101932426, 101935058, MGST3 (101935201), 101935619, 101936878, 101936990, GSTO1 (101939294), 101939359, 101946100, 101946384, 101946657, 101947278, 101948189, MGST1 (101953871), 103305693; glutathione S-transferase P: GSTP1 (101950002).
- Isoniazid (JP19/USP/INN) => Hydrazine + Isonicotinic acid. Isoniazid + H2O <=> Isonicotinic acid + Hydrazine (R08251, EC 3.1.1.1). Catalysed by carboxylesterase 1: 101935720.
- Irinotecan (INN) => SN-38. Irinotecan + H2O <=> SN-38 + 1,4'-Bipiperidine-1'-carboxylic acid (R08255, EC 3.1.1.1). Catalysed by carboxylesterase 1: 101935720.
- SN-38 => SN38 glucuronide. SN-38 + UDP-glucuronate <=> SN38 glucuronide + UDP (R08259, EC 2.4.1.17). Catalysed by glucuronosyltransferase: 101936446, 101946980, 112060180.
- SN38 glucuronide => SN-38. SN38 glucuronide + H2O <=> SN-38 + D-Glucuronate (R08260, EC 3.2.1.31). Catalysed by beta-glucuronidase: GUSB (101931811).
- NPC => SN-38. NPC + H2O <=> SN-38 + 4-Amino-1-piperidinecarboxylic acid (R08258, EC 3.1.1.1). Catalysed by carboxylesterase 1: 101935720.
- Isoniazid (JP19/USP/INN) => Isonicotinoyl radical. Isoniazid + Hydrogen peroxide <=> Isonicotinoyl radical + Diimine + 2 H2O (R11906, EC 1.11.2.2). Catalysed by myeloperoxidase: 101935994, MPO (101946833), 101947097.

This pathway is Drug metabolism - other enzymes - Chrysemys picta (western painted turtle).
KEGG pathway cpic00983
Class: Metabolism > Xenobiotics biodegradation and metabolism
